Regulon: LOC104218617 targets (part 2 of 2)
Species: Nicotiana sylvestris
Database: PlantRegMap

Genes with the motif in their promoter, continued:
LOC104238832, LOC104219381, LOC104248215, LOC104217022, LOC104217492, LOC104224365, LOC104236486, LOC104231273, LOC104238241, LOC104224780, LOC104250037, LOC104230257, LOC104232492, LOC104240410, LOC104250112, LOC104236210, LOC104242351, LOC104243527, LOC104228688, LOC104216247, LOC104242701, LOC104235869, LOC104217629, LOC104216171, LOC104224248,
rrn4.5, LOC104214347, LOC104230314, LOC104224196, LOC104241390, LOC104246820, LOC104224372, LOC104213292, LOC104225193, LOC104215413, LOC104213675, LOC104210843, LOC104244648, LOC104243780, LOC104238187, LOC104236036, LOC104234005, LOC104247210, LOC104228250, LOC104238901, LOC104217196, LOC104215913, LOC104219022, LOC104212967, LOC104223447,
LOC104218968, LOC104230083, LOC104243174, LOC104224426, LOC104242159, LOC104228933, LOC104210982, LOC104223727, LOC104215649, LOC104240039, LOC104235020, LOC104227691, LOC104230503, LOC104233080, LOC104225637, LOC104235357, LOC104220737, LOC104226085, LOC104218724, LOC104233242, LOC104240470, LOC104225569, LOC104227538, LOC104228715, LOC104229107,
LOC104212080, LOC104216570, LOC104223236, LOC104224668, LOC104221523, LOC104235456, LOC104214857, LOC104230098, LOC104237122, LOC104212320, LOC104213326, LOC104219883, LOC104216674, LOC104234413, LOC104231619, LOC104218208, LOC104236818, LOC104221362, LOC104212606, LOC104213594, LOC104225855, psbC, LOC104217041, LOC104213220, LOC104233485,
LOC104229356, LOC104231840, LOC104222552, LOC104248301, LOC104220948, LOC104216433, LOC104227657, LOC104238039, LOC104211954, LOC104217834, LOC104228027, LOC104234703, LOC104218198, LOC104214931, LOC104241078, LOC104222488, LOC104214748, LOC104229104, LOC104217931, LOC104249815, LOC104243249, LOC104215450, LOC104210605, LOC104245163, LOC104229747,
LOC104247724, LOC104225558, LOC104230910, LOC104246993, LOC104227320, LOC104244645, LOC104210880, LOC104219899, LOC104228177, LOC104222093, LOC104219091, LOC104226611, LOC104222679, LOC104213194, LOC104215535, LOC104238225, LOC104217159, LOC104239795, LOC104243293, LOC104214593, TRNAS-AGA, LOC104239299, LOC104214993, LOC104248453, LOC104232445,
LOC104210714, LOC104222052, LOC104235578, LOC104239690, LOC104221783, LOC104230296, LOC104249381, LOC104244728, LOC104247469, LOC104242302, LOC104219176, LOC104248966, LOC104239507, LOC104214905, LOC104218718, LOC104228458, LOC104227848, LOC104215043, LOC104243745, LOC104247175, LOC104215482, LOC104216049, LOC104215381, LOC104239081, LOC104216894,
LOC104220543, LOC104231534, LOC104238332, LOC104228890, TRNAG-UCC, LOC104232939, LOC104249394, LOC104248942, LOC104224914, LOC104227883, LOC104246783, LOC104212565, LOC104225538, LOC104238771, LOC104249922, LOC104218397, LOC104218231, LOC104212862, LOC104229637, LOC104214264, LOC104215393, LOC104216326, LOC104240816, LOC104229923, LOC104211015,
TRNAI-AAU, LOC104215810, LOC104220983, LOC104237110, LOC104231170, LOC104245692, LOC104217582, LOC104240134, LOC104217065, LOC104222841, LOC104212362, LOC104210338, LOC104213537, LOC104230363, LOC104232896, LOC104213469, LOC104236675, LOC104245191, LOC104220390, LOC104220453, LOC104225644, LOC104222115, LOC104243760, LOC104227166, LOC104236422,
LOC104239807, LOC104211751, LOC104247465, LOC104229463, LOC104227193, LOC104249285, LOC104243550, LOC104220586, LOC104214717, LOC104222160, LOC104248506, LOC104240859, LOC104229092, LOC104249648, LOC104212518, LOC104236530, LOC104215859, LOC104228767, LOC104233457, LOC104244779, LOC104225263, LOC104210495, LOC104221346, LOC104226123, LOC104246160,
LOC104234036, LOC104249467, LOC104234435, LOC104238709, LOC104229099, LOC104231974, LOC104234037, LOC104242303, LOC104224859, LOC104242368, LOC104240309, LOC104214175, LOC104240890, LOC104230765, LOC104214749, LOC104223979, LOC104238537, LOC104224521, LOC104223587, LOC104245593, LOC104229203, LOC104224647, TRNAS-UGA, LOC104215890, LOC104231280,
LOC104243689, LOC104231762, LOC104221262, LOC104221953, LOC104249223, LOC104223022, LOC104244790, LOC104234003, LOC104227878, LOC104227909, LOC104231004, LOC104249089, LOC104238347, LOC104244644, LOC104245797, LOC104230322, LOC104215856, LOC104215166, LOC104245657, LOC104226940, LOC104236008, LOC104224885, LOC104232048, LOC104219444, LOC104216998,
LOC104249344, LOC104222494, LOC104211789, LOC104222282, LOC104246138, LOC104211575, LOC104247755, LOC104227278, LOC104225621, LOC104220305, LOC104213026, LOC104236397, LOC104236396, LOC104221228, LOC104248582, LOC104212861, LOC104241099, LOC104243791, LOC104241219, LOC104211347, LOC104220938, LOC104238134, LOC104221326, LOC104240977, LOC104236507,
LOC104222024, LOC104249161, LOC104247464, LOC104229583, LOC104218254, LOC104235225, TRNAV-AAC, LOC104221979, LOC104214561, LOC104236180, LOC104228452, LOC104210517, LOC104214806, LOC104222901, LOC104248061, LOC104226246, LOC104244090, LOC104234038, LOC104249454, LOC104240698, LOC104242321, LOC104232713, LOC104210885, LOC104238123, LOC104231071,
LOC104220672, LOC104237066, LOC104230603, LOC104229240, LOC104234666, LOC104246424, LOC104247372, LOC104240449, LOC104228379, LOC104213297, LOC104216211, LOC104227295, LOC104240744, LOC104232271, LOC104235829, LOC104237914, LOC104217768, LOC104248237, LOC104243706, LOC104236868, LOC104214632, LOC104213587, LOC104234361, LOC104229885, LOC104250091,
LOC104244348, LOC104213095, LOC104213142, LOC104216240, LOC104248801, LOC104234959, LOC104239418, LOC104247747, LOC104237033, LOC104220553, LOC104239352, LOC104247725, LOC104221277, LOC104233295, LOC104217664, LOC104233050, LOC104235923, LOC104219834, LOC104235256, LOC104225825, LOC104229109, LOC104246683, LOC104231214, LOC104246191, LOC104211436,
LOC104235760, LOC104229427, LOC104214375, LOC104248396, LOC104219300, LOC104214895, LOC104233331, LOC104213697, LOC104222181, LOC104216457, LOC104245408, LOC104216745, LOC104216806, LOC104236184, LOC104223186, LOC104231310, LOC104247794, LOC104248858, LOC104212280, LOC104244216, LOC104224847, LOC104214603, LOC104215656, LOC104221196, LOC104218249,
LOC104223891, LOC104221791, LOC104227840, LOC104215075, LOC104209952, LOC104235857, LOC104218437, LOC104234694, LOC104216127, LOC104213171, LOC104227472, LOC104220328, LOC104242434, LOC104221581, LOC104231118, LOC104222292, LOC104233862, LOC104224582, LOC104236454, LOC104240615, LOC104238234, LOC104226099, LOC104227387, LOC104236131, LOC104248497,
LOC104225832, LOC104245153, LOC104229009, LOC104211068, LOC104249311, LOC104240032, LOC104230430, LOC104210464, LOC104214516, LOC104210607, LOC104237863, LOC104227366, LOC104225579, LOC104237487, LOC104243736, LOC104232692, LOC104228652, LOC104239483, LOC104211587, LOC104244611, LOC104249168, LOC104236379, LOC104241230, LOC104212529, LOC104239393,
LOC104234634, LOC104222710, LOC104224290, LOC104231143, LOC104220081, LOC104226671, LOC104216327, LOC104223176, LOC104237016, LOC104228282, LOC104232330, LOC104240464, LOC104246891, LOC104236348, LOC104232118, LOC104245241, LOC104219378, LOC104229888, LOC104247965, LOC104223407, LOC104216727, LOC104224326, LOC104217879, LOC104214682, LOC104248983,
LOC104241386, LOC104247741, LOC104213682, LOC104230342, LOC104244465, LOC104225836, LOC104237000, LOC104218592, LOC104234526, LOC104225872, LOC104224805, LOC104246956, LOC104237587, LOC104225577, LOC104212704, LOC104231488, LOC104229614, LOC104238565, LOC104230303, LOC104222099, LOC104222321, LOC104236738, LOC104233141, LOC104224164, LOC104219490,
LOC104210809, LOC104216205, LOC104221721, LOC104233602, LOC104233695, LOC104235709, LOC104227223, LOC104238227, LOC104238942, LOC104225672, LOC104241810, LOC104226665, LOC104213577, LOC104212133, LOC104213361, LOC104210401, LOC104212409, LOC104221140, LOC104232292, LOC104217030, LOC104246181, LOC104241209, LOC104242548, LOC104227401, LOC104233590,
LOC104240803, LOC104247894, LOC104219235, LOC104237223, LOC104227526, LOC104220795, LOC104221133, LOC104218189, LOC104244394, LOC104247289, LOC104239411, LOC104227940, LOC104220405, LOC104210141, LOC104244166, LOC104241429, LOC104242664, LOC104224393, LOC104222478, LOC104224836, LOC104219256, LOC104222112, LOC104240018, LOC104239431, LOC104224205,
LOC104243262, LOC104249105, LOC104221889, LOC104216331, LOC104222075, LOC104245257, LOC104210812, LOC104210570, LOC104213309, LOC104225309, LOC104242028, LOC104243417, LOC104224550, LOC104250013, LOC104236831, LOC104224975, LOC104218771, LOC104215345, LOC104245583, LOC104240131, LOC104243275, LOC104239884, LOC104231056, LOC104227570, LOC104249093,
LOC104221941, LOC104236295, LOC104232197, LOC104237042, LOC104237660, LOC104239305, LOC104241522, LOC104223586, LOC104229825, LOC104210575, LOC104249472, LOC104231685, LOC104221489, LOC104222809, LOC104223195, LOC104225991, LOC104246811, LOC104230482, LOC104246070, LOC104235974, LOC104227028, LOC104247010, LOC104228377, LOC104218979, LOC104212892,
LOC104211862, LOC104218772, LOC104223952, LOC104238262, LOC104212339, LOC104233492, LOC104211880, LOC104224344, LOC104216138, LOC104249498, LOC104224514, LOC104229882, LOC104236785, LOC104214605, LOC104241256, LOC104213408, LOC104223317, LOC104216650, LOC104214268, LOC104231695, LOC104213238, LOC104222068, LOC104228670, LOC104241394, LOC104210152,
LOC104238976, LOC104211475, LOC104234236, LOC104245663, LOC104240928, LOC104248258, LOC104218482, LOC104221685, LOC104218543, LOC104247416, LOC104214301, LOC104224135, LOC104224585, LOC104229665, LOC104247744, LOC104235452, LOC104222851, LOC104246571, LOC104225688, LOC104235821, LOC104249212, LOC104238539, LOC104221203, LOC104226047, LOC104236214,
LOC104212963, LOC104245561, LOC104242203, LOC104231839, LOC104237412, LOC104219927, LOC104235750, LOC104217927, LOC104238181, LOC104210783, LOC104239144, LOC104210792, LOC104219044, LOC104234103, LOC104246365, LOC104222107, LOC104219598, LOC104226029, LOC104216319, LOC104241484, LOC104235687, LOC104226138, LOC104224038, LOC104238835, LOC104218700,
LOC104248135, LOC104220160, LOC104226180, LOC104244998, LOC104239847, LOC104235178, LOC104225502, LOC104244105, LOC104242905, LOC104224787, LOC104210630, LOC104224253, LOC104231407, LOC104232028, LOC104223404, LOC104246935, LOC104222267, LOC104213814, LOC104237655, LOC104234717, LOC104210239, LOC104220435, LOC104229749, LOC104218737, LOC104232435,
LOC104234973, LOC104216527, LOC104228154, LOC104234721, LOC104215778, LOC104234087, LOC104229867, LOC104244975, LOC104232083, LOC104241590, LOC104215440, LOC104212175, LOC104240998, LOC104248577, LOC104225894, LOC104210150, LOC104242822, LOC104226850, LOC104248022, LOC104233159, LOC104223038, LOC104225366, LOC104223073, LOC104219257, TRNAA-UGC,
LOC104243584, LOC104249985, LOC104217730, LOC104229970, LOC104228919, LOC104247856, LOC104210406, LOC104223985, LOC104235711, LOC104221577, LOC104230957, LOC104248139, LOC104227811, LOC104223640, LOC104229556, LOC104228074, LOC104232141, LOC104240036, LOC104235715, LOC104238938, LOC104213605, LOC104249741, LOC104240547, LOC104219309, LOC104216706,
LOC104243426, LOC104231935, LOC104244802, LOC104239359, LOC104242187, LOC104227855, LOC104233813, LOC104232505, LOC104241346, LOC104225622, LOC104229000, LOC104249976, LOC104237946, LOC104228038, LOC104211716, LOC104224781, LOC104243890, LOC104221055, LOC104239986, LOC104243826, LOC104222853, LOC104248502, LOC104232638, LOC104210810, LOC104222638,
LOC104235189, LOC104245418, LOC104222174, LOC104226561, LOC104218601, LOC104228035, LOC104214736, LOC104228544, LOC104214488, LOC104222401, LOC104224944, LOC104234421, LOC104238969, LOC104246192, LOC104214373, LOC104242374, LOC104220632, LOC104210748, LOC104222686, LOC104231088, LOC104232454, LOC104225415, LOC104220219, LOC104246977, LOC104214629,
LOC104234944, LOC104228710, LOC104213898, LOC104240141, LOC104236433, LOC104227147, LOC104246381, LOC104237799, LOC104212125, LOC104217812, LOC104221358, LOC104244231, LOC104220335, LOC104227270, LOC104217557, LOC104223385, LOC104222341, LOC104233233, LOC104213260, LOC104226678, LOC104228490, LOC104248843, LOC104224983, LOC104249234, LOC104229853,
LOC104238795, LOC104214707, LOC104242235, LOC104228920, LOC104236119, LOC104249906, LOC104230907, LOC104234436, TRNAY-GUA, LOC104215148, LOC104216930, LOC104225069, LOC104210013, LOC104225770, LOC104222975, LOC104216444, LOC104233401, LOC104212451, LOC104235304, LOC104246517, LOC104249959, LOC104222495, LOC104245215, LOC104249779, LOC104248019,
LOC104243787, LOC104219500, LOC104249407, LOC104237945, LOC104245684, LOC104219977, LOC104248317, LOC104238808, LOC104210268, LOC104214480, LOC104234199, LOC104227843, LOC104232240, LOC104225978, LOC104240614, LOC104226092, LOC104212582, LOC104210387, LOC104246801, LOC104220400, LOC104214971, LOC104244716, LOC104225325, LOC104236587, LOC104227353,
LOC104247732, LOC104233015, LOC104213333, LOC104211805, LOC104248438, LOC104236102, LOC104218026, LOC104238900, LOC104223129, LOC104240074, LOC104249883, LOC104237359, LOC104220627, LOC104241289, LOC104238733, LOC104216717, LOC104215454, LOC104224264, LOC104232055, LOC104249963, LOC104212196, LOC104247485, TRNAS-GCU, LOC104228629, LOC104221641,
LOC104227266, LOC104231046, LOC104234898, LOC104223336, LOC104211566, LOC104241290, LOC104234170, LOC104226211, LOC104233868, LOC104221442, LOC104250103, LOC104243412, LOC104235223, LOC104236238, LOC104223464, LOC104228853, LOC104242301, LOC104227458, LOC104230153, LOC104224972, LOC104232260, LOC104226633, LOC104221501, LOC104214587, LOC104215046,
LOC104221528, LOC104246640, LOC104221200, LOC104214153, LOC104210537, LOC104224541, LOC104232707, LOC104247542, LOC104226067, LOC104210453, LOC104228617, LOC104245112, LOC104244623, LOC104233413, LOC104212667, LOC104222607, LOC104226009, LOC104212253
